Glutathione metabolism in Leersia perrieri

Class: Sulfur metabolism. Proteins placed by automatic annotation (unreviewed entries).

Member: gamma-glutamyltransferase (EC 2.3.2.2); glutathione gamma-glutamate hydrolase (EC 3.4.19.13). Genes: LPERR04G11550 (A0A0D9W5R5)
  an N-terminal (5-L-glutamyl)-[peptide] + an alpha-amino acid = 5-L-glutamyl amino acid + an N-terminal L-alpha-aminoacyl-[peptide] [RHEA:23904]
  an S-substituted glutathione + H2O = an S-substituted L-cysteinylglycine + L-glutamate [RHEA:59468]
  glutathione + H2O = L-cysteinylglycine + L-glutamate [RHEA:28807]
